# Cell cycle organisation > DNA replication > preinitiation > helicase auxiliary factor (CDT1)

Organism: Tripterygium wilfordii
Source: MapMan bin assignment (PLAZA 5.0)

Genes assigned to this bin (3):
- TWI81G0920
- TWI12G1429
- TWI75G1405

Identifier: 13.2.1.3
Parent bin: Cell cycle organisation > DNA replication > preinitiation
